phaeogem Pylaiella littoralis: sucrose degradation II (sucrose synthase)
Organism: Pylaiella littoralis
5 reactions and 26 genes.

- β-D-fructofuranose + ATP -> H+ + β-D-fructofuranose 6-phosphate + ADP in the cytosol. ATP:D-fructose 6-phosphotransferase, encoded by (P_littoralis_Contig57_54_1) or (P_littoralis_Contig30_113_1) or (P_littoralis_Contig46_38_1) or (P_littoralis_Contig21_196_1).
- α-D-glucose 6-phosphate <-> β-D-fructofuranose 6-phosphate in the cytosol. beta-D-Glucose 6-phosphate ketol-isomerase, encoded by (P_littoralis_Contig512_3_1) or (P_littoralis_Contig174_29_6) or (P_littoralis_Contig515_18_7) or (P_littoralis_Contig154_92_1).
- UTP + α-D-glucopyranose 1-phosphate + H+ <-> UDP-α-D-glucose + diphosphate in the cytosol. UTP:alpha-D-glucose-1-phosphate uridylyltransferase, encoded by (P_littoralis_Contig33_163_1) or (P_littoralis_Contig9_152_3) or (P_littoralis_Contig230_73_1) or (P_littoralis_Contig161_61_1) or (P_littoralis_Contig351_3_2) or (P_littoralis_Contig23_128_1) or (P_littoralis_Contig67_52_9).
- UDP-α-D-glucose + β-D-fructofuranose <-> sucrose + UDP + H+ in the cytosol. Sucrose synthase, encoded by (P_littoralis_Contig299_1_6) or (P_littoralis_Contig260_20_1).
- α-D-glucopyranose 1-phosphate <-> D-glucopyranose 6-phosphate in the cytosol. alpha-D-Glucose 1-phosphate 1,6-phosphomutase, encoded by (P_littoralis_Contig161_61_1) or (P_littoralis_Contig10_144_2) or (P_littoralis_Contig31_4_1) or (P_littoralis_Contig605_1_3) or (P_littoralis_Contig449_27_1) or (P_littoralis_Contig15_25_1) or (P_littoralis_Contig186_115_1) or (P_littoralis_Contig688_17_1) or (P_littoralis_Contig994_13_1 and P_littoralis_Contig154_103_1 and P_littoralis_Contig15_25_1) or (P_littoralis_Contig994_13_1).